MapMan bin: Lipid metabolism > phytosterol biosynthesis > plant sterol pathway > sterol delta24 reductase
Species: Durio zibethinus
Database: MapMan bin assignment (PLAZA 5.0)
Identifier: 5.5.1.7
Parent bin: Lipid metabolism > phytosterol biosynthesis > plant sterol pathway

Genes assigned to this bin (2):
- Duzib248G0532
- Duzib251G0630
